L-asparagine biosynthesis I

Organism: Eucalyptus grandis
Source: EgrandisCyc enzyme list, placed on PMN pathways by enzyme name (computationally predicted pathway/genome database)

Steps:
1. ATP + L-aspartate + L-glutamine + H2O => AMP + diphosphate + L-asparagine + L-glutamate + H+ (EC 6.3.5.4; ASNSYNB-RXN)
   enzyme: L-aspartate:L-glutamine amido-ligase (AMP-forming), encoded by Eucgr.G02442, Eucgr.B02239, Eucgr.E01055, Eucgr.I00431, Eucgr.C03461

Genes (5): Eucgr.G02442, Eucgr.B02239, Eucgr.E01055, Eucgr.I00431, Eucgr.C03461

Identifier: ASPARAGINE-BIOSYNTHESIS
Pathway class: L-asparagine Biosynthesis
Part of: superpathway of L-asparagine biosynthesis
Linked pathways: L-aspartate -> L-aspartate biosynthesis
Evidence in the reference record: experimental

Summary (from the reference record of this pathway):
In addition to be a building block for protein synthesis, asparagine, along with glutamate, glutamine, and aspartate are used to transport nitrogen through out the plant, and they represent 70% total free amino acids in Arabidopsis. Nitrogen is first assimilated from the soil into glutamine and glutamate via glutamine synthetase and glutamate synthase, and later into aspartate and asparagine via aspartate aminotransferase and asparagine synthetase. There are six genes in Arabidopsis that encode aspartate aminotransferase, two for the cytosolic isoform (ASP2 and ASP4), two (ASP5 and AtAAT) for the chloroplast, one (ASP1) for mitochondrial, and one (ASP3) for peroxisomal. ASP2 encodes the major cytosolic isoform. It is responsible for synthesizing the bulk of aspartate in the light, which supplies the precursor for asparagine synthesis in the dark[PMID 12068109]. The chloroplast, mitochondrial and peroxisomal isoforms, along with malate dehydrogenase, are predicted to be involved in shuttling reducing powers (NADH) between subcellular compartments via the malate-aspartate shuttle[PMID 16623902]. There are three genes in Arabidopsis encoding asparagine synthetase. ASN1 and ASN2 are the predominantly expressed genes, and they are mainly detected in the shoots. ASN1 is indicated to be involved in asparagine synthesis in the dark, for nitrogen storage and transport. ASN2 is predicted to be involved in asparagine synthesis in the light, for protein biosynthesis, or for ammonia detoxification under ammonia rich conditions[PMID 9881155].
